One subsystem of EMBL GEMs Cephaloticoccus capnophilus CV41, a genome-scale metabolic model of Cephaloticoccus capnophilus CV41: 52 reactions and 4 genes.
The model file names no subsystems; reactions are grouped by the subsystem or pathway that their identifiers have in BiGG, VMH, KEGG or MetaCyc, so a group may be only a fragment of its pathway.

1. LalaDgluMdapDala (pentapeptide) transport via diffusion (extracellular to periplasm)
   L-alanine-D-glutamate-meso-2,6-diaminoheptanedioate-D-alanine [extracellular space] <=> L-alanine-D-glutamate-meso-2,6-diaminoheptanedioate-D-alanine [periplasm]

2. Acetate transport via diffusion (extracellular to periplasm)
   Acetate [extracellular space] <=> Acetate [periplasm]
   Genes: WP_068711506.1

3. GlcNAc-anhMurNAc transport via diffusion (extracellular to periplasm)
   N-Acetyl-D-glucosamine(anhydrous)N-Acetylmuramic acid [extracellular space] <=> N-Acetyl-D-glucosamine(anhydrous)N-Acetylmuramic acid [periplasm]

4. L-arabinose transport via diffusion (extracellular to periplasm)
   L-Arabinose [extracellular space] <=> L-Arabinose [periplasm]

5. Arsenite transport via diffusion (extracellular to periplasm)
   Arsenite [extracellular space] <=> Arsenite [periplasm]

6. L-aspartate transport via diffusion (extracellular to periplasm)
   L-Aspartate [extracellular space] <=> L-Aspartate [periplasm]

7. Butyrate transport via diffusion (extracellular to periplasm)
   Butyrate (n-C4:0) [extracellular space] <=> Butyrate (n-C4:0) [periplasm]
   Genes: WP_068711506.1

8. Calcium (Ca+2) transport via diffusion (extracellular to periplasm), EC 3.6.3.8
   Calcium [extracellular space] <=> Calcium [periplasm]
   Genes: WP_068711506.1

9. Cadmium (Cd+2) transport via diffusion (extracellular to periplasm)
   Cadmium [extracellular space] <=> Cadmium [periplasm]
   Genes: WP_068711506.1

10. Chloride (Cl-1) transport via diffusion (extracellular to periplasm)
   Chloride [extracellular space] <=> Chloride [periplasm]
   Genes: WP_068711506.1

11. CO2 transport via diffusion (extracellular to periplasm)
   CO2 [extracellular space] <=> CO2 [periplasm]
   Genes: WP_068711506.1

12. Cobalt (Co+2) transport via diffusion (extracellular to periplasm)
   Co2+ [extracellular space] <=> Co2+ [periplasm]
   Genes: WP_068711506.1

13. Copper (Cu+2) transport via diffusion (extracellular to periplasm)
   Cu2+ [extracellular space] <=> Cu2+ [periplasm]
   Genes: WP_068711506.1

14. D-arabinose transport via diffusion (extracellular to periplasm)
   D Arabinose [extracellular space] <=> D Arabinose [periplasm]
   Genes: WP_068712991.1

15. Ethanol transport via diffusion (extracellular to periplasm)
   Ethanol [extracellular space] <=> Ethanol [periplasm]
   Genes: WP_068711506.1

16. Iron (II) transport via diffusion (extracellular to periplasm)
   Fe2+ [extracellular space] <=> Fe2+ [periplasm]
   Genes: WP_068711506.1

17. Iron (III) transport via diffusion (extracellular to periplasm)
   Fe3+ [extracellular space] <=> Fe3+ [periplasm]
   Genes: WP_068711506.1

18. Formate transport via diffusion (extracellular to periplasm)
   Formate [extracellular space] <=> Formate [periplasm]
   Genes: WP_068711506.1

19. D-glucose 1-phosphate transport via diffusion
   D-Glucose 1-phosphate [extracellular space] <=> D-Glucose 1-phosphate [periplasm]

20. Glycero-3-phosphoethanolamine transport via diffusion (extracellular to periplasm)
   Sn-Glycero-3-phosphoethanolamine [extracellular space] <=> Sn-Glycero-3-phosphoethanolamine [periplasm]

21. D-galactose 1-phosphate transport via diffusion (extracellular to periplasm)
   Alpha-D-Galactose 1-phosphate [extracellular space] <=> Alpha-D-Galactose 1-phosphate [periplasm]

22. D-galacturonate transport via diffusion (extracellular to periplasm)
   D-Galacturonate [extracellular space] <=> D-Galacturonate [periplasm]
   Genes: WP_068711506.1

23. Glucose transport via diffusion (extracellular to periplasm)
   D-Glucose [extracellular space] <=> D-Glucose [periplasm]
   Genes: WP_082782672.1 or WP_082782701.1

24. D-glucuronat transport via diffusion (extracellular to periplasm)
   D-Glucuronate [extracellular space] <=> D-Glucuronate [periplasm]
   Genes: WP_068711506.1

25. Glycerol-3-phosphate transport via diffusion (extracellular to periplasm)
   Glycerol 3-phosphate [extracellular space] <=> Glycerol 3-phosphate [periplasm]

26. Glycerol transport via diffusion (extracellular to periplasm)
   Glycerol [extracellular space] <=> Glycerol [periplasm]
   Genes: WP_068711506.1

27. H2O transport via diffusion (extracellular to periplasm)
   H2O [extracellular space] <=> H2O [periplasm]
   Genes: WP_068711506.1 (can also be spontaneous)

28. Hydrogen transport via diffusion (extracellular to periplasm)
   H2 [extracellular space] <=> H2 [periplasm]
   Genes: WP_068711506.1

29. Mercury (Hg+2) transport via diffusion (extracellular to periplasm)
   Hg2+ [extracellular space] <=> Hg2+ [periplasm]

30. Proton transport via diffusion (extracellular to periplasm)
   H+ [extracellular space] <=> H+ [periplasm]
   Genes: WP_068711506.1

31. Hypoxanthine transport via diffusion (extracellular to periplasm)
   Hypoxanthine [extracellular space] <=> Hypoxanthine [periplasm]
   Genes: WP_068711506.1

32. L-isoleucine transport via diffusion (extracellular to periplasm)
   L-Isoleucine [extracellular space] <=> L-Isoleucine [periplasm]
   Genes: WP_068711506.1

33. Inositol transport via diffusion (extracellular to periplasm)
   Myo-Inositol [extracellular space] <=> Myo-Inositol [periplasm]

34. Potassium transport via diffusion (extracellular to periplasm)
   Potassium [extracellular space] <=> Potassium [periplasm]
   Genes: WP_068711506.1

35. L-leucine transport via diffusion (extracellular to periplasm)
   L-Leucine [extracellular space] <=> L-Leucine [periplasm]
   Genes: WP_068711506.1

36. Methanol transport via diffusion (extracellular to periplasm)
   Methanol [extracellular space] <=> Methanol [periplasm]
   Genes: WP_068711506.1

37. Magnesium (Mg+2) transport via diffusion (extracellular to periplasm)
   Magnesium [extracellular space] <=> Magnesium [periplasm]
   Genes: WP_068711506.1

38. Manganese (Mn+2) transport via diffusion (extracellular to periplasm)
   Mn2+ [extracellular space] <=> Mn2+ [periplasm]
   Genes: WP_068711506.1

39. Molybdate transport via diffusion (extracellular to periplasm)
   Molybdate [extracellular space] <=> Molybdate [periplasm]
   Genes: WP_068711506.1

40. Sodium transport via diffusion (extracellular to periplasm)
   Sodium [extracellular space] <=> Sodium [periplasm]
   Genes: WP_068711506.1

41. Ammonia transport via diffusion (extracellular to periplasm)
   Ammonium [extracellular space] <=> Ammonium [periplasm]
   Genes: WP_068711506.1 (can also be spontaneous)

42. Nickel transport via diffusion (extracellular to periplasm)
   Nickel [extracellular space] <=> Nickel [periplasm]
   Genes: WP_068711506.1

43. Nitrite transport via diffusion (extracellular to periplasm)
   Nitrite [extracellular space] <=> Nitrite [periplasm]
   Genes: WP_068711506.1

44. Nitrate transport via diffusion (extracellular to periplasm)
   Nitrate [extracellular space] <=> Nitrate [periplasm]
   Genes: WP_068711506.1

45. Phosphate transport via diffusion (extracellular to periplasm)
   Phosphate [extracellular space] <=> Phosphate [periplasm]
   Genes: WP_068711506.1

46. Propionate transport via diffusion
   Propionate (n-C3:0) [extracellular space] <=> Propionate (n-C3:0) [periplasm]
   Genes: WP_068711506.1

47. Pyruvate transport via diffusion (extracellular to periplasm)
   Pyruvate [extracellular space] <=> Pyruvate [periplasm]
   Genes: WP_068711506.1

48. Sulfite transport via diffusion (extracellular to periplasm)
   Sulfite [extracellular space] <=> Sulfite [periplasm]
   Genes: WP_068711506.1

49. Sulfate transport via diffusion (extracellular to periplasm)
   Sulfate [extracellular space] <=> Sulfate [periplasm]
   Genes: WP_068711506.1

50. Thiosulfate transport via diffusion (extracellular to periplasm)
   Thiosulfate [extracellular space] <=> Thiosulfate [periplasm]
   Genes: WP_068711506.1

51. L-valine transport via diffusion (extracellular to periplasm)
   L-Valine [extracellular space] <=> L-Valine [periplasm]
   Genes: WP_068711506.1

52. Zinc (Zn+2) transport via diffusion (extracellular to periplasm)
   Zinc [extracellular space] <=> Zinc [periplasm]
   Genes: WP_068711506.1

Subsystem: Transport, Outer Membrane Porin